Alpha-ribazole biosynthesis in Zoogloea dura

Class: Nucleoside biosynthesis. Proteins placed by automatic annotation (unreviewed entries).

Sub-pathway: alpha-ribazole from 5,6-dimethylbenzimidazole
Step 1 of 2: nicotinate-nucleotide--dimethylbenzimidazole phosphoribosyltransferase (EC 2.4.2.21). Genes: cobT (HHL15_05910, A0A848FZA4)
  5,6-dimethylbenzimidazole + nicotinate beta-D-ribonucleotide = alpha-ribazole 5'-phosphate + nicotinate + H(+) [RHEA:11196]
